Organism: Levilactobacillus senmaizukei DSM 21775 = NBRC 103853. Proteins placed by automatic annotation (unreviewed entries).

Sub-pathway: L-proline from L-glutamate 5-semialdehyde
Step 1 of 1: pyrroline-5-carboxylate reductase (EC 1.5.1.2). Genes: proC (FD13_GL000694, A0A0R2DLR5)
  L-proline + NADP(+) = (S)-1-pyrroline-5-carboxylate + NADPH + 2 H(+) [RHEA:14109]
  L-proline + NAD(+) = (S)-1-pyrroline-5-carboxylate + NADH + 2 H(+) [RHEA:14105]

Pathway: L-proline biosynthesis (amino-acid biosynthesis) in Levilactobacillus senmaizukei DSM 21775 = NBRC 103853.
